One subsystem of EMBL GEMs Vulgatibacter incomptus DSM 27710, a genome-scale metabolic model of Vulgatibacter incomptus DSM 27710: 3 reactions and 1 gene.
The model file names no subsystems; reactions are grouped by the subsystem or pathway that their identifiers have in BiGG, VMH, KEGG or MetaCyc, so a group may be only a fragment of its pathway.

1. Galactose 1 phosphate uridylyltransferase, EC 2.7.7.64
   Alpha-D-Galactose 1-phosphate + H+ + UTP <=> Diphosphate + UDPgalactose  (cytosol)
   Genes: WP_050724208.1

2. Beta-glucuronidase (tryptophanyl)
   H2O + Tryptophanyl-beta-D-glucuronide => D-Glucuronate + H+ + L-Tryptophan  (cytosol)

3. Glucuronosyltransferase (tryptophanyl)
   L-Tryptophan + UDP-D-glucuronate <=> UDP + Tryptophanyl-beta-D-glucuronide  (cytosol)

Subsystem: Galactose metabolism